Regulon: Bv_008610_rmtz targets
Species: Beta vulgaris
Database: PlantRegMap
Method: promoter scan with the factor's binding motif, no further support

Genes with the motif in their promoter (872):
Bv7_161961z2333, Bv6_149020_tdds, Bv9_225310_xznz, Bv6_143620_cnch, Bv4_073470_iswc, Bv5_099540_mdqz, Bv_008671z267, Bv8_187581z2782, Bv1_000120_fdjg, Bv_005190_prei, Bv8_189450_tadf, Bv9_216960_wegx, Bv5_123460_awqj, Bv5_125120_schn, Bv_013390_dkyh, Bv2_026530_jsxe, Bv9_220810_gzwu, Bv6_148171z2172, Bv8_197210_xcjq, Bv9_215560_zqao, Bv9_220380_qgeu, Bv_008351z259, Bv9_205231z3053, Bv2_041030_yezz, Bv9_215730_jzcj,
Bv5_105720_xiyd, Bv7_162470_ofmh, Bv2_029360_cysk, Bv8_181150_pemc, Bv8_190510_hnhm, Bv_012490_hrfm, Bv9_211410_kzca, Bv3_065790_nxca, Bv7_176990_iyqa, Bv_019561z1212, Bv_038611z6511, Bv9_206330_dkhx, Bv7_159621z2287, Bv2_035420_ytmj, Bv_005070_jjst, Bv3_069211z877, Bv6_139270_nryx, Bv6_148710_ymdr, Bv_040491z7411, Bv4_095230_uaax, Bv3_069131z876, Bv8_200410_usng, Bv5_119830_kmyx, Bv6_142371z1967, Bv7_162550_kofy,
Bv_001481z36, Bv2_039180_gayd, Bv1_001260_iquc, Bv8_201950_rakx, Bv8_188031z2814, Bv5_126061z1752, Bv1_004840_ckcj, Bv7_177270_cdmf, Bv9_226110_qgsj, Bv3_065450_zowy, Bv8_187631z2790, Bv_018411z955, Bv8_198380_ihoy, Bv1_019310_inyc, Bv5_104061z1346, Bv1_009290_cnou, Bv9_202960_arht, Bv6_148930_jymk, Bv4_094870_jujt, Bv1_004550_iyof, Bv9_224470_hqwa, Bv4_095520_ieyo, Bv8_195250_eeyi, Bv5_121060_wnjc, Bv6_138190_geph,
Bv5_101670_xpru, Bv3_063740_scwo, Bv1_002890_zepi, Bv9_215930_gjzd, Bv8_187351z2769, Bv7_173440_nxea, Bv6_151620_dnhd, Bv_002071z66, Bv6_138360_rrrh, Bv7_163120_gqkz, Bv3_058510_ugws, Bv4_096341z1274, Bv8_196730_uzpt, Bv_004100_ujuf, Bv8_191750_reik, Bv2_026850_aizd, Bv3_070041z910, Bv6_142001z1950, Bv3_068890_oryo, Bv8_193240_qcgw, Bv2_037671z452, Bv3_067170_eajj, Bv6_144881z2075, Bv2_040450_ogdm, Bv4_079100_njay,
Bv7_165891z2485, Bv6_141271z1921, Bv1_021880_jeoj, Bv4_085100_icqj, Bv7_180370_scdu, Bv9_214870_neae, Bv1_003020_ckxq, Bv_013010_rjyp, Bv9_208720_nxpf, Bv5_116210_auzg, Bv9_222220_gzak, Bv7_163691z2379, Bv5_105600_hjgh, Bv3_062770_jckn, Bv6_142431z1973, Bv4_096050_hdyf, Bv7_166141z2501, Bv8_187721z2798, Bv2_025890_xedc, Bv2_045930_wxwy, Bv2_042401z584, Bv3_069871z898, Bv_000851z20, Bv_037471z5997, Bv9_222520_gofj,
Bv5_104900_ghsa, Bv6_144581z2068, Bv7_163620_sutq, Bv1_021350_xamm, Bv3_068240_ksfm, Bv_040971z7660, Bv9_225541z3368, Bv5_116480_apqn, Bv8_195240_dpnt, Bv7_175310_infp, Bv2_028550_emga, Bv4_081600_apqy, Bv7_163941z2388, Bv9_205880_qpgc, Bv5_127120_xqhw, Bv_009811z299, Bv6_144191z2042, Bv2_038371z490, Bv7_173850_qioi, Bv2_046320_tmaz, Bv7_178570_rwjz, Bv7_164311z2411, Bv6_139170_jszr, Bv5_126351z1768, Bv_036701z5636,
Bv1_009971z48, Bv_042171z8477, Bv5_126840_mymn, Bv2_038071z468, Bv5_115670_jkio, Bv_013420_shis, Bv1_000570_qham, Bv1_023000_smrx, Bv5_111290_fcct, Bv_012381z375, Bv_008840_uqxw, Bv_034241z4720, Bv1_006690_gcmj, Bv8_190300_dugp, Bv4_079660_uwpd, Bv6_141730_wswo, Bv6_145391z2097, Bv7_163841z2384, Bv2_038301z486, Bv9_225500_xmmp, Bv2_036570_mwnn, Bv1_013901z188, Bv8_187890_yikp, Bv8_186621z2745, Bv9_202471z3014,
Bv_016331z583, Bv6_144250_sret, Bv7_163871z2385, Bv5_107370_rsxd, Bv5_124400_fpqe, Bv2_047620_ppjr, Bv1_022760_mecs, Bv2_041211z568, Bv_038441z6447, Bv5_123781z1676, Bv6_155551z2214, Bv3_060580_smcc, Bv2_036941z420, Bv5_123680_hopz, Bv2_026070_ahji, Bv5_116870_yyke, Bv5_126391z1769, Bv8_200701z2964, Bv5_118030_hfyc, Bv6_145901z2120, Bv9_225491z3365, Bv8_181350_ouaf, Bv_013951z444, Bv4_077870_jeha, Bv1_012991z139,
Bv2_045660_ctpn, Bv3_061860_uwfi, Bv1_019580_ydoq, Bv_008910_wzyc, Bv_003910_ajgu, Bv2_047710_fecm, Bv8_199730_swix, Bv7_168700_cttf, Bv4_091760_pgtz, Bv9_220780_hcsw, Bv7_165511z2468, Bv_007441z228, Bv5_111100_tepp, Bv7_177191z2618, Bv2_035300_hfny, Bv5_105400_zmyx, Bv4_094891z1227, Bv3_069221z880, Bv2_045760_wmnk, Bv4_087830_axmy, Bv5_106250_gkpo, Bv_042111z8425, Bv4_095340_cxsz, Bv5_122690_atny, Bv_012480_pxer,
Bv_010611z320, Bv5_110131z1470, Bv3_064720_desq, Bv5_116620_egnq, Bv6_138420_mmwu, Bv6_147460_qofw, Bv2_030280_earp, Bv5_098570_qese, Bv3_059890_kduy, Bv1_015650_xstx, Bv9_211330_quws, Bv_019571z1213, Bv1_005000_xqfu, Bv7_172860_jqds, Bv4_076610_kcys, Bv3_050410_owet, Bv5_121870_qome, Bv_031841z3917, Bv5_098810_ohxq, Bv3_051781z683, Bv_016970_ccqs, Bv3_049250_daej, Bv6_148110_nuir, Bv1_020130_eqxy, Bv2_044190_yjkg,
Bv4_096150_cgjw, Bv5_111840_kmcr, Bv2_042420_qzgr, Bv_003850_chzu, Bv7_161470_pdkn, Bv5_126830_jtgy, Bv_012631z389, Bv6_144211z2048, Bv9_221420_ohea, Bv4_071830_pkky, Bv_000851z18, Bv1_020871z267, Bv9_208500_wezj, Bv_039211z6768, Bv_010711z325, Bv5_122640_ajch, Bv5_106801z1377, Bv2_036890_twcg, Bv_037991z6213, Bv7_165930_mpxt, Bv8_185030_xhua, Bv_035821z5288, Bv5_099070_ynuy, Bv8_201171z2984, Bv8_189761z2888,
Bv_037021z5755, Bv9_207621z3123, Bv9_204821z3032, Bv9_205051z3046, Bv_007131z216, Bv3_057210_exji, Bv_037551z6016, Bv2_029500_nmdf, Bv8_196120_ywpq, Bv4_096660_dyig, Bv3_066470_ctjq, Bv2_027440_nfqy, Bv4_096650_oxms, Bv8_196520_eqtd, Bv6_138961z1863, Bv9_211371z3259, Bv7_178820_eohu, Bv3_054180_pcrr, Bv8_187990_zxui, Bv5_110790_soxf, Bv7_166051z2498, Bv8_189981z2894, Bv5_115460_irxd, Bv7_167580_sucz, Bv2_028720_kyef,
Bv6_156101z2241, Bv2_047201z661, Bv9_225300_jjup, Bv7_164790_knzm, Bv5_123860_xeht, Bv1_012240_pixh, Bv8_183730_khaj, Bv8_193990_hpwn, Bv4_095290_dcnm, Bv5_120190_mqku, Bv6_139380_kpta, Bv_010741z333, Bv5_122550_anjp, Bv7_174790_eqkf, Bv1_021130_kmjg, Bv_032561z4123, Bv2_040681z557, Bv4_071670_rpwd, Bv9_224720_aigq, Bv6_149920_nznq, Bv6_139960_dwyx, Bv1_001840_qpae, Bv5_116170_dqnj, Bv6_141110_ycim, Bv4_084371z1024,
Bv7_166670_maiz, Bv2_026840_jycs, Bv6_137920_ergn, Bv3_048880_oeik, Bv7_163131z2357, Bv4_083160_sqec, Bv2_046430_jsym, Bv5_103640_reyn, Bv6_144960_eptf, Bv_019041z1062, Bv1_007380_taoh, Bv5_117820_nzej, Bv6_130850_hfat, Bv9_210540_qwyq, Bv7_174560_ynzf, Bv9_211270_fxis, Bv5_111900_kdem, Bv5_125410_knsa, Bv7_172280_mipw, Bv2_047930_cpjt, Bv6_148820_tgcr, Bv7_162670_zqsz, Bv6_134040_uaxm, Bv_016611z624, Bv8_198740_ezix,
Bv7_156770_rgsj, Bv2_037400_fakg, Bv7_177381z2627, Bv4_097421z1300, Bv5_112581z1576, Bv5_109500_srsf, Bv1_020820_hfrm, Bv3_056540_wfoq, Bv5_104020_ujut, Bv_026871z2641, Bv2_040330_ners, Bv2_025460_xhyw, Bv7_173530_pcdi, Bv5_106950_iwui, Bv8_201131z2982, Bv6_138380_kjqf, Bv2_046310_tsyo, Bv1_008310_exza, Bv_014021z450, Bv4_095941z1255, Bv5_109171z1435, Bv6_146710_tkdd, Bv5_118320_zcmy, Bv6_155751z2228, Bv_009990_ymnm,
Bv7_176610_wytg, Bv1_021841z296, Bv6_144110_stsq, Bv8_195590_pcot, Bv6_134500_ptzs, Bv3_058590_tmnh, Bv3_061240_uuhi, Bv6_140271z1895, Bv3_052140_kzes, Bv6_144180_imzi, Bv2_038181z474, Bv1_021841z297, Bv9_211191z3250, Bv7_163311z2362, Bv_025630_qrri, Bv_017281z745, Bv_016590_eotc, Bv9_207911z3136, Bv9_207480_tipq, Bv4_092150_uotf, Bv7_162270_todi, Bv5_109360_mnjm, Bv5_121400_txsu, Bv9_208441z3163, Bv5_119570_yood,
Bv_015280_xzpp, Bv1_011880_nour, Bv8_201011z2974, Bv8_188560_unzu, Bv8_188330_dgxr, Bv_007751z246, Bv9_209731z3206, Bv5_112011z1553, Bv9_207011z3085, Bv7_167091z2538, Bv6_134030_uxuh, Bv7_175770_ufry, Bv1_004060_xhfp, Bv2_036820_jhha, Bv_009531z294, Bv2_036340_ccce, Bv2_044760_hzge, Bv6_129830_cgqe, Bv5_115930_imcm, Bv9_225411z3364, Bv8_187130_dscz, Bv9_215360_dxfs, Bv6_141131z1915, Bv7_158290_kdcg, Bv4_093300_qxwj,
Bv9_216410_wyqo, Bv6_140140_rmfu, Bv6_137010_taod, Bv2_043740_gegs, Bv5_108340_uoqe, Bv_017641z813, Bv3_048450_nefc, Bv_001491z41, Bv_030601z3568, Bv3_053850_jmwi, Bv2_037170_kqeg, Bv4_093580_cxww, Bv5_116860_caxr, Bv5_098910_tosq, Bv7_164021z2401, Bv3_065770_rwfr, Bv5_107791z1401, Bv_015691z542, Bv_018621z979, Bv_017681z823, Bv7_162180_szrz, Bv_007421z225, Bv7_165911z2488, Bv3_065380_unuw, Bv7_173700_gthp,
Bv9_216530_dyiq, Bv4_094261z1208, Bv9_222601z3334, Bv6_145690_mtzt, Bv_016830_audr, Bv6_134000_cdca, Bv3_058570_mnne, Bv5_116810_xrxs, Bv3_069861z896, Bv8_189340_keyu, Bv7_161111z2309, Bv_037471z5994, Bv2_034200_yuhq, Bv3_048440_nhfp, Bv7_163911z2387, Bv1_022671z310, Bv3_055220_osmq, Bv4_077320_fhcp, Bv4_077290_jnyh, Bv5_097840_nwyy, Bv4_084461z1030, Bv9_214300_nfsx, Bv3_059350_gtek, Bv6_136390_osyr, Bv7_164741z2438,
Bv4_079910_ctqi, Bv3_064040_cpzx, Bv2_047721z673, Bv4_086840_rres, Bv9_223330_ddqk, Bv_001390_uopx, Bv6_144311z2054, Bv2_034340_zane, Bv3_061530_mkut, Bv1_013520_mkik, Bv9_208591z3165, Bv5_113810_fdmf, Bv2_028070_uprf, Bv3_054650_cpgx, Bv4_088110_efqj, Bv2_030930_jgfu, Bv9_205131z3049, Bv6_147360_coef, Bv_026871z2642, Bv5_108140_tjch, Bv8_191740_wnwj, Bv4_097471z1303, Bv7_157240_mjyd, Bv_007201z222, Bv6_145850_tosf,
Bv7_175820_rsco, Bv7_166250_wdiq, Bv5_111421z1527, Bv1_014351z211, Bv1_018830_jytm, Bv3_067040_qmhg, Bv4_080950_mxfp, Bv_015790_wmro, Bv4_092861z1167, Bv7_163920_hqef, Bv6_138530_ywks, Bv3_053960_gwqm, Bv_008511z266, Bv7_165480_prjg, Bv_005310_dhrx, Bv6_149180_wsdz, Bv7_168490_aakt, Bv2_039391z519, Bv_009910_jcmg, Bv2_028081z337, Bv8_193920_wipw, Bv3_050840_cfum, Bv4_081130_jiwt, Bv5_105961z1366, Bv2_040260_zkee,
Bv_037101z5823, Bv_013630_hwdr, Bv2_047761z677, Bv5_102940_qcrz, Bv1_006510_rrmw, Bv1_022600_rysj, Bv9_220560_zyfa, Bv2_026190_fqzn, Bv2_042130_yxqm, Bv4_094261z1207, Bv6_145110_fnhu, Bv8_201060_epwr, Bv2_035290_xyxs, Bv9_217020_tkcc, Bv8_190310_kiig, Bv6_142131z1955, Bv_006700_yiux, Bv5_126100_ryfn, Bv9_226121z3388, Bv6_150400_znhd, Bv2_039890_jwxg, Bv6_135590_xnqy, Bv3_049540_tffq, Bv_013771z431, Bv6_138511z1852,
Bv_041521z7983, Bv9_208120_fmms, Bv2_047600_uhic, Bv9_203290_yzmh, Bv9_206900_ishk, Bv6_137660_fwms, Bv1_020580_sdyo, Bv5_122530_dcir, Bv2_038951z495, Bv5_108011z1410, Bv1_020740_tpwj, Bv5_111111z1512, Bv2_038001z464, Bv6_146750_xfqj, Bv2_039390_aygx, Bv6_139601z1873, Bv6_132750_rrqz, Bv2_035001z380, Bv5_106820_tofq, Bv3_068911z865, Bv6_142710_cmog, Bv7_162720_rdef, Bv4_084511z1031, Bv7_177240_zgpm, Bv5_121670_dwjj,
Bv5_108160_idhp, Bv6_134470_cntf, Bv9_221671z3330, Bv1_010920_pamq, Bv1_017950_nniq, Bv5_126270_czqi, Bv6_130140_jdqp, Bv9_225801z3373, Bv2_037050_yhwm, Bv9_205410_fkcd, Bv9_209720_nhtt, Bv4_072120_puin, Bv2_025190_fddj, Bv5_124830_xiuw, Bv3_055630_uscx, Bv4_096201z1269, Bv9_210860_xydz, Bv8_187991z2809, Bv_026251z2493, Bv5_106280_zmep, Bv9_208651z3168, Bv9_214810_jjji, Bv1_013001z142, Bv5_107621z1398, Bv5_126030_saqg,
Bv6_142570_jxeg, Bv7_171300_coxw, Bv5_105450_doha, Bv9_207131z3092, Bv1_014920_skmi, Bv_039131z6736, Bv2_037180_ecra, Bv9_205460_crqt, Bv5_109701z1449, Bv1_005930_jsht, Bv4_083660_worq, Bv8_182470_rroc, Bv_009351z285, Bv2_037491z444, Bv8_188421z2832, Bv5_111500_qset, Bv5_119770_ofnz, Bv7_178610_pjor, Bv5_107191z1388, Bv5_100040_jwqa, Bv5_112711z1584, Bv4_073370_jzir, Bv4_092870_epwg, Bv3_048950_wrtz, Bv7_175670_mgyp,
Bv1_011800_wchw, Bv4_087500_rfpx, Bv8_186260_zefw, Bv9_214600_itiq, Bv8_199530_hdrr, Bv_033151z4323, Bv4_086101z1072, Bv3_058011z741, Bv_007391z224, Bv4_096020_ahue, Bv_021511z1529, Bv6_145410_cfkq, Bv6_138400_whec, Bv5_123370_phyi, Bv9_213291z3291, Bv3_060850_uiro, Bv_043071z9265, Bv3_066330_quoj, Bv9_208231z3149, Bv5_100940_dzfn, Bv1_008580_xfzg, Bv_004620_pwog, Bv8_196560_wyic, Bv3_061400_psjr, Bv8_182430_wwwi,
Bv9_222320_yqeq, Bv_007691z242, Bv2_030780_kcxa, Bv5_120020_kwuq, Bv6_151560_tgpf, Bv_018191z898, Bv2_032990_jeyh, Bv_004551z151, Bv_007590_xrno, Bv2_047880_zpwj, Bv3_057750_kgww, Bv1_022810_gdac, Bv_010521z313, Bv5_105370_ecpi, Bv1_005350_tmun, Bv3_065470_yjpa, Bv3_051420_ggdn, Bv5_116640_wfig, Bv4_095510_acxw, Bv6_143741z2025, Bv_012631z391, Bv_000900_iwkj, Bv4_083220_jyko, Bv4_083400_jkji, Bv7_163330_nqgo,
Bv4_096510_zyeg, Bv7_177830_tprw, Bv_016160_sfod, Bv_033191z4357, Bv9_222130_rhud, Bv2_031050_ksmi, Bv2_036971z424, Bv5_125251z1734, Bv7_156890_amyt, Bv9_207820_hxjx, Bv3_048000_edcx, Bv5_101010_ourf, Bv6_128820_ufoz, Bv6_141780_zqmu, Bv9_215050_qocg, Bv5_109840_tuqj, Bv5_108200_trsa, Bv2_023410_qztw, Bv_000441z1, Bv7_160080_xqpw, Bv1_023110_zkrg, Bv6_127470_ijaz, Bv2_040420_moun, Bv2_035500_rayf, Bv_004000_mpnk,
Bv4_082260_dzqn, Bv4_093861z1188, Bv7_163971z2393, Bv9_217221z3316, Bv2_025540_otig, Bv3_067380_dshn, Bv7_170210_onnc, Bv9_209551z3201, Bv8_187150_ntzf, Bv3_050730_pwik, Bv8_201581z2993, Bv9_205310_zyqz, Bv_002850_jxgu, Bv_012411z378, Bv4_080900_fedp, Bv_005110_zhcu, Bv5_111230_aiiy, Bv4_079911z962, Bv9_222140_pnen, Bv8_189860_jukz, Bv7_162570_jsyr, Bv9_210291z3228, Bv7_165050_xztj, Bv4_086351z1078, Bv3_070590_tppt,
Bv4_085131z1048, Bv4_084740_hqpd, Bv7_164000_fgsn, Bv8_188421z2835, Bv3_060030_ydrw, Bv_003320_epdu, Bv7_167860_tkru, Bv3_053830_xwqx, Bv2_038690_dqpw, Bv6_134770_pkma, Bv7_166580_udec, Bv_041021z7679, Bv_002151z68, Bv8_181610_isxs, Bv_009490_hueo, Bv5_125490_ifwj, Bv1_014301z206, Bv2_036790_tinc, Bv7_164011z2395, Bv9_219050_zqhi, Bv2_042780_fita, Bv2_036751z406, Bv2_037360_oath, Bv6_140921z1911, Bv4_096071z1262,
Bv2_039980_jfea, Bv9_211430_oict, Bv4_086881z1096, Bv7_169650_xmjj, Bv3_049900_mmtj, Bv9_206980_zzcc, Bv4_082530_cqto, Bv1_006600_jood, Bv4_086151z1073, Bv6_127970_uxkw, Bv8_189301z2867, Bv_041801z8149, Bv4_085530_fpty, Bv6_148040_jcpx, Bv_026901z2649, Bv1_008560_zkoj, Bv_009531z293, Bv_028241z2957, Bv5_111261z1521, Bv8_189551z2878, Bv2_038161z472, Bv5_119700_wrrt, Bv6_155591z2215, Bv5_124680_rnqu, Bv1_012100_dcro,
Bv6_152620_itfs, Bv7_172020_nuoh, Bv3_052920_hcwy, Bv4_086581z1086, Bv_000471z6, Bv7_165981z2495, Bv_040591z7489, Bv3_066991z824, Bv2_024290_rmpf, Bv_033841z4580, Bv9_217290_hqxy, Bv9_208321z3156, Bv_006960_afpn, Bv5_113870_adhy, Bv5_102000_ztyn, Bv6_151360_rosm, Bv8_195320_kxjp, Bv8_186650_iaui, Bv5_124440_ofsn, Bv4_093041z1173, Bv2_037040_ecax, Bv1_011280_pxii, Bv_038410_dmxk, Bv2_034510_ifim, Bv2_027610_wesy,
Bv5_125970_fwfc, Bv_001481z39, Bv2_037531z447, Bv6_145390_rsej, Bv9_203810_pcsz, Bv_037271z5881, Bv6_137741z1839, Bv2_032810_wxqi, Bv9_212540_wrur, Bv5_108381z1416, Bv5_105611z1361, Bv6_141250_hkmu, Bv_039180_czaj, Bv1_013640_gmwi, Bv5_109340_uruc, Bv_019041z1066, Bv4_092690_gfgf, Bv4_091800_ocod, Bv_006520_rqwr, Bv9_208740_spzu, Bv4_071410_jrds, Bv7_172160_nhzq, Bv7_176860_dyfr, Bv1_021011z270, Bv2_034840_gqmz,
Bv3_050400_dcck, Bv5_124031z1690, Bv_011671z354, Bv9_206740_yzhr, Bv9_218170_dnax, Bv7_165911z2489, Bv1_015820_oeuc, Bv3_059380_haqg, Bv3_066260_pfys, Bv1_014341z208, Bv1_019090_rims, Bv1_013630_pcat, Bv_039861z7095, Bv_032561z4117, Bv6_139651z1876, Bv6_143891z2029, Bv4_080160_jucw, Bv_036151z5416, Bv7_170050_zqes, Bv7_168290_dfwo, Bv4_091960_ahfc, Bv1_004720_hxrm, Bv9_207050_hwdc, Bv7_164831z2444, Bv7_180651z2697,
Bv3_066000_riyk, Bv2_025120_nfyw, Bv8_188031z2816, Bv8_191080_zfdo, Bv7_172150_pptz, Bv_006290_kpfu, Bv6_127750_mknh, Bv2_045070_woxi, Bv6_132980_satj, Bv2_025300_tzou, Bv8_193570_nkfe, Bv6_142301z1961, Bv3_067880_htun, Bv6_154250_dhky, Bv8_193080_esym, Bv_005621z170, Bv2_042950_qcqd, Bv7_163830_oyxc, Bv7_164021z2398, Bv8_188031z2815, Bv_016411z594, Bv9_216640_rsoo
